Organism: Alectura lathami. Proteins placed by automatic annotation (unreviewed entries).

Sub-pathway: L-homocysteine from S-adenosyl-L-homocysteine
Step 1 of 1: adenosylhomocysteinase (EC 3.13.2.1). Genes: Ahcyl1 (ALELAT_R08937, A0A7L0W221), Ahcya (ALELAT_R14078, A0A7L0WKL8)
  S-adenosyl-L-homocysteine + H2O = L-homocysteine + adenosine [RHEA:21708]

Pathway: L-homocysteine biosynthesis (amino-acid biosynthesis) in Alectura lathami.
